Organism: Populus trichocarpa
Source: MapMan bin assignment (PLAZA 5.0)

Genes assigned to this bin (14):
LOC18094634, LOC18099955, LOC18107733, LOC7461971, LOC7462587, LOC7465853, LOC7465854, LOC7470538, LOC7478156, LOC7487032, LOC7490311, LOC7492290, Potri.003G204801, Potri.006G220201

MapMan bin: Solute transport > primary active transport > P-type ATPase superfamily > P1 family > P1B-type heavy metal cation-transporting ATPase (HMA)
Identifier: 24.1.2.1.1
Parent bin: Solute transport > primary active transport > P-type ATPase superfamily > P1 family
